Glycerol degradation via glycerol kinase pathway in Streptococcus gwangjuensis

Class: Polyol metabolism. Proteins placed by automatic annotation (unreviewed entries).

Sub-pathway: sn-glycerol 3-phosphate from glycerol
Step 1 of 1: glycerol kinase (EC 2.7.1.30). Genes: glpK (D7D53_09370, A0A387B4K0)
  glycerol + ATP = sn-glycerol 3-phosphate + ADP + H(+) [RHEA:21644]
